Organism: Podilymbus podiceps. Proteins placed by automatic annotation (unreviewed entries).

Member: tRNA carboxymethyluridine synthase (EC 2.3.1.311). Genes: Elp3 (PODPOD_R08608, A0A7L0T3N0)
  uridine(34) in tRNA + acetyl-CoA + S-adenosyl-L-methionine + H2O = 5-(carboxymethyl)uridine(34) in tRNA + 5'-deoxyadenosine + L-methionine + CoA + 2 H(+) [RHEA:61020]
Other members. Genes: Elp2 (PODPOD_R05037, A0A7L0ST50), Urm1 (PODPOD_R06214, A0A7L0SUU0), Elp4 (PODPOD_R04255, A0A7L0T276), Elp6 (PODPOD_R02148, A0A7L0T7A7), Elp1 (PODPOD_R07407, A0A7L0T8W0)

Pathway: 5-methoxycarbonylmethyl-2-thiouridine-tRNA biosynthesis (trna modification) in Podilymbus podiceps.
